L-lysine degradation via saccharopine pathway in Microcaecilia unicolor

Class: Amino-acid degradation. Proteins placed by automatic annotation (unreviewed entries).

Sub-pathway: glutaryl-CoA from L-lysine
Step 1 of 6: saccharopine dehydrogenase (NADP(+), L-lysine-forming) (EC 1.5.1.8); saccharopine dehydrogenase (NAD(+), L-glutamate-forming) (EC 1.5.1.9). Genes: AASS (A0A6P7Z911)
  L-saccharopine + NADP(+) + H2O = L-lysine + 2-oxoglutarate + NADPH + H(+) [RHEA:19373]
  L-saccharopine + NAD(+) + H2O = (S)-2-amino-6-oxohexanoate + L-glutamate + NADH + H(+) [RHEA:24520]

Not placed at a step:
Other members. Genes: DLST (A0A6P7Z2A7)
